PpGpp biosynthesis in Acinetobacter gyllenbergii CIP 110306 = MTCC 11365

Class: Purine metabolism. Proteins placed by automatic annotation (unreviewed entries).

Sub-pathway: ppGpp from GDP
Step 1 of 1: guanosine-3',5'-bis(diphosphate) 3'-diphosphatase (EC 3.1.7.2). Genes: F957_00409 (A0A829HLH4)
  guanosine 3',5'-bis(diphosphate) + H2O = GDP + diphosphate + H(+) [RHEA:14253]
